A KEGG organism pathway
Organism: Diabrotica virgifera virgifera (western corn rootworm) (Eukaryotes > Animals > Insects > Coleoptera)
Derived from the reference map by orthology, which does not show that the pathway is active here.

## Interactions and regulation (reference wiring, genes placed by orthology)
  Ilp3 group (Ilp3, 114324239 [INS], 114324240 [INS], 114324241 [INS]) activates chico.
  Ilp3 group indirectly activates Ras85D/Ras64B/114334821 [MRAS].
  chico activates Pi3K92E/114340898 [PIK3R1_2_3].
  Pi3K92E/114340898 [PIK3R1_2_3] activates Phosphatidylinositol-3,4,5-trisphosphate by phosphorylation.
  Phosphatidylinositol-3,4,5-trisphosphate activates Pdk1.
  Pdk1 activates 114327649 [AKT] by phosphorylation.
  114327649 [AKT] inhibits the complex of gig + Tsc1 by phosphorylation.
  The complex of gig + Tsc1 inhibits Rheb.
  Rheb activates the complex of raptor + Tor + Lst8.
  The complex of raptor + Tor + Lst8 activates Tap42 and S6k.
  The complex of raptor + Tor + Lst8 inhibits Atg1 and 114326321 [ATG13] by phosphorylation.
  S6k indirectly inhibits chico.
  Tap42 activates mts.
  mts inhibits Atg1 by dephosphorylation.
  Atg1 activates 114327532 [ATG2], 114341526 [RB1CC1], 114326321 [ATG13] and 126883063 [BECN] by phosphorylation.
  Atg1 activates Atg14.
  Atg1 binds Atg101.
  114326321 [ATG13] activates Atg9, Atg14 and Tango5.
  114326321 [ATG13] binds 114341526 [RB1CC1] and Atg101.
  114341526 [RB1CC1] activates 114326330 [ATG16L1].
  Tango5 activates 126883063 [BECN].
  126883063 [BECN] activates 114333796 [NRBF2] and Pi3K59F.
  114333796 [NRBF2] activates Pi3K59F.
  Pi3K59F activates 1-Phosphatidyl-D-myo-inositol by phosphorylation.
  Atg14 activates 114333796 [NRBF2].
  Atg14 binds 126883063 [BECN].
  114327532 [ATG2] binds 114329630 [WIPI1_2]/114326453 [WDR45]/126879122 [WDR45].
  114329630 [WIPI1_2]/114326453 [WDR45]/126879122 [WDR45] activates 114326330 [ATG16L1].
  Ras85D/Ras64B/114334821 [MRAS] indirectly activates Pdk1.
  Pten inhibits Phosphatidylinositol-3,4,5-trisphosphate by dephosphorylation.
  Dsor1 activates rl by phosphorylation.
  rl activates the complex of gig + Tsc1 by phosphorylation.
  Rab8/Rab39 binds GDP.
  Rab8/Rab39 binds GTP.
  114349416 [HIF1A] indirectly activates BNIP3.
  BNIP3 inhibits Rheb.
  The complex of RagA-B + RagC-D activates the complex of raptor + Tor + Lst8.
  Lst8 binds Tor.
  126880076 [STK11] activates AMPKalpha by phosphorylation.
  AMPKalpha activates the complex of gig + Tsc1 by phosphorylation.
  AMPKalpha inhibits raptor by phosphorylation.
  raptor binds Tor.
  114329340 [MAP3K7] activates AMPKalpha by phosphorylation.
  Pka-C1/114329850 [PKA]/114331965 [PKA] inhibits AMPKalpha, Atg1, 114326321 [ATG13] and 114332557 [GABARAP]/126880026 [MAP1LC] by phosphorylation.
  Itpr inhibits 126883063 [BECN].
  Traf6 activates Atg1 by ubiquitination.
  TP53INP activates Tango5 and 114332557 [GABARAP]/126880026 [MAP1LC].
  114341781 [STX17] activates Atg14.
  114331547 [SUPT20H] activates Atg9.
  EndoB activates Uvrag and Atg9.
  Uvrag indirectly inhibits Atg14.
  Uvrag activates Rubicon and 126883063 [BECN].
  Rubicon indirectly inhibits Pi3K59F.
  Ire1 indirectly activates bsk.
  PEK activates eIF2alpha by phosphorylation.
  Gcn2 activates eIF2alpha by phosphorylation.
  Dsp1 activates 126883063 [BECN].
  Vps15 activates Pi3K59F.
  126882269 [MTMR3_4] inhibits 1-Phosphatidyl-1D-myo-inositol 3-phosphate by dephosphorylation.
  1-Phosphatidyl-1D-myo-inositol 3-phosphate activates 114329630 [WIPI1_2]/114326453 [WDR45]/126879122 [WDR45] and 114328824 [ZFYVE1].
  114336417 [ATG7] activates Atg12 and 114332557 [GABARAP]/126880026 [MAP1LC].
  Atg12 binds Atg5.
  126888583 [ATG10L] activates Atg12.
  114326330 [ATG16L1] binds the complex of Atg5 + Atg12.
  114329213 [RAB33B] activates 114326330 [ATG16L1].
  The complex of Atg12 + Atg5 + 114326330 [ATG16L1] activates Atg3.
  The complex of Atg12 + Atg5 + 114326330 [ATG16L1] indirectly activates 114332557 [GABARAP]/126880026 [MAP1LC].
  Atg3 activates 114332557 [GABARAP]/126880026 [MAP1LC].
  114325396 [ATG4] activates 114332557 [GABARAP]/126880026 [MAP1LC].
  Phosphatidylethanolamine binds 114332557 [GABARAP]/126880026 [MAP1LC].
  114332557 [GABARAP]/126880026 [MAP1LC] binds bchs.
  bchs binds RpL40 group (RpL40, RpS27A, 114332548 [UBB_C], 114335155 [UBB_C], Ubi-p63E).
  114341781 [STX17] binds Snap29.
  Ykt6 binds Snap29.
  Snap29 binds 114336781 [STX7].
  114332557 [GABARAP]/126880026 [MAP1LC] binds Epg5, 114325139 [PLEKHM1], Vps11 group (Vps11, Vps16A, dor, car, Vps39, lt), Bruce and Grasp65.
  Epg5 binds Rab7.
  Grasp65 binds 114331726 [LAMP1_2]/126883030 [LAMP1_2].
  Vps11 group binds Rab7.
  114325139 [PLEKHM1] binds Rab7.

## Genes
  114324239: bombyxin F-1-like [K04526]
  114324240: uncharacterized protein LOC114324240 [K04526]
  114324241: LIRP-like [K04526]
  Ilp3 (114349182): LIRP [K04526]
  chico (114330008): insulin receptor substrate 1-B isoform X1 [K16172]
  Pi3K92E (114344837): phosphatidylinositol 4,5-bisphosphate 3-kinase catalytic subunit beta isoform [K00922; EC 2.7.1.153]
  114340898: phosphatidylinositol 3-kinase regulatory subunit alpha-like isoform X1 [K02649]
  Pdk1 (114325167): 3-phosphoinositide-dependent protein kinase 1 isoform X1 [K06276; EC 2.7.11.1]
  114327649: RAC serine/threonine-protein kinase [K04456; EC 2.7.11.1]
  Pten (114332953): phosphatidylinositol 3,4,5-trisphosphate 3-phosphatase and dual-specificity protein phosphatase PTEN isoform X1 [K01110; EC 3.1.3.16, 3.1.3.48, 3.1.3.67]
  Ras85D (114329337): GTPase HRas [K07827]
  114334821: ras-related protein M-Ras [K07831]
  Ras64B (126880045): ras-like protein 2 [K07830]
  Dsor1 (114343473): dual specificity mitogen-activated protein kinase kinase dSOR1 isoform X2 [K04368; EC 2.7.12.2]
  rl (114330501): mitogen-activated protein kinase 1 [K04371; EC 2.7.11.24]
  114349416: hypoxia-inducible factor 1-alpha isoform X1 [K08268]
  gig (114331759): tuberin [K07207]
  Tsc1 (114327680): hamartin isoform X1 [K07206]
  BNIP3 (114329558): BCL2/adenovirus E1B 19 kDa protein-interacting protein 3-like isoform X1 [K15464]
  Rheb (114334075): GTP-binding protein Rheb homolog [K07208]
  raptor (114327435): regulatory-associated protein of mTOR [K07204]
  Tor (114338795): serine/threonine-protein kinase Tor [K07203; EC 2.7.11.1]
  Lst8 (114327416): target of rapamycin complex subunit lst8 [K08266]
  S6k (126887159): ribosomal protein S6 kinase beta-2 [K04688; EC 2.7.11.1]
  Tap42 (126890035): immunoglobulin-binding protein 1 [K17606]
  mts (114342112): serine/threonine-protein phosphatase 2A catalytic subunit beta isoform [K04382; EC 3.1.3.16]
  Atg1 (114349399): serine/threonine-protein kinase ULK2 isoform X1 [K08269; EC 2.7.11.1]
  114326321: autophagy-related protein 13 homolog isoform X1 [K08331]
  Atg101 (114342041): autophagy-related protein 101 [K19730]
  114341526: RB1-inducible coiled-coil protein 1 isoform X1 [K17589]
  114327532: autophagy-related protein 2 homolog A isoform X1 [K17906]
  114329630: WD repeat domain phosphoinositide-interacting protein 2 isoform X1 [K17908]
  114326453: WD repeat domain phosphoinositide-interacting protein 3 [K22991]
  126879122: WD repeat domain phosphoinositide-interacting protein 4-like [K22991]
  Atg9 (114326964): autophagy-related protein 9A [K17907]
  114331547: transcription factor SPT20 homolog [K21245]
  Rab8 (126883250): ras-related protein Rab-8A [K07901]
  Rab39 (126890697): ras-related protein Rab-39B [K07925]
  IKKepsilon (126882003): serine/threonine-protein kinase TBK1 [K05410; EC 2.7.11.10]
  Rab1 (126890436): ras-related protein Rab-1A [K07874]
  RagA-B (114331167): ras-related GTP-binding protein A [K16185]
  RagC-D (114329648): ras-related GTP-binding protein C [K16186]
  126880076: serine/threonine-protein kinase STK11 isoform X1 [K07298; EC 2.7.11.1]
  AMPKalpha (114324379): 5'-AMP-activated protein kinase catalytic subunit alpha-2 [K07198; EC 2.7.11.31]
  114329850: cAMP-dependent protein kinase catalytic subunit beta-like isoform X1 [K04345; EC 2.7.11.11]
  114331965: cAMP-dependent protein kinase catalytic subunit 1-like isoform X1 [K04345; EC 2.7.11.11]
  Pka-C1 (114333223): cAMP-dependent protein kinase catalytic subunit 1 [K04345; EC 2.7.11.11]
  bsk (114332949): stress-activated protein kinase JNK isoform X1 [K04440; EC 2.7.11.24]
  126883063: beclin-1-like protein [K08334]
  114333796: nuclear receptor-binding factor 2 [K21246]
  Vps15 (114337541): phosphoinositide 3-kinase regulatory subunit 4 isoform X1 [K08333; EC 2.7.11.1]
  Pi3K59F (114326907): phosphatidylinositol 3-kinase catalytic subunit type 3 isoform X1 [K00914; EC 2.7.1.137]
  Atg14 (126887231): beclin 1-associated autophagy-related key regulator isoform X1 [K17889]
  Traf6 (114329212): TNF receptor-associated factor 6 isoform X1 [K03175; EC 2.3.2.27]
  TP53INP (126892370): tumor protein p53-inducible nuclear protein 2 isoform X1 [K21247]
  Tango5 (114337420): vacuole membrane protein 1 isoform X1 [K21248]
  114341781: syntaxin-17 [K08491]
  Uvrag (126881910): UV radiation resistance-associated gene protein isoform X1 [K21249]
  EndoB (114324816): endophilin-B2 isoform X1 [K11248]
  Rubicon (114331271): run domain Beclin-1-interacting and cysteine-rich domain-containing protein isoform X1 [K19330]
  114329340: mitogen-activated protein kinase kinase kinase 7 isoform X1 [K04427; EC 2.7.11.25]
  Ire1 (114327135): serine/threonine-protein kinase/endoribonuclease IRE1 [K08852; EC 2.7.11.1, 3.1.26.-]
  Itpr (114335612): inositol 1,4,5-trisphosphate receptor isoform X1 [K04958]
  Dsp1 (114327707): high mobility group protein DSP1 isoform X3 [K10802]
  PEK (126878682): eukaryotic translation initiation factor 2-alpha kinase [K08860; EC 2.7.11.1]
  Gcn2 (126886909): eIF-2-alpha kinase GCN2 isoform X1 [K16196; EC 2.7.11.1]
  eIF2alpha (114332833): eukaryotic translation initiation factor 2 subunit 1 [K03237]
  126882269: myotubularin-related protein 4 isoform X1 [K18082; EC 3.1.3.48, 3.1.3.64, 3.1.3.95]
  114328824: zinc finger FYVE domain-containing protein 1 isoform X1 [K17603]
  Atg12 (114331155): autophagy protein 12-like [K08336]
  Atg5 (126892478): autophagy protein 5 [K08339]
  114326330: autophagy-related protein 16-1 [K17890]
  114336417: ubiquitin-like modifier-activating enzyme ATG7 [K08337]
  126888583: ubiquitin-like-conjugating enzyme ATG10 isoform X1 [K17888]
  Atg3 (114339946): ubiquitin-like-conjugating enzyme ATG3 [K08343]
  114329213: ras-related protein Rab-33B [K07920]
  114332557: gamma-aminobutyric acid receptor-associated protein [K08341]
  126880026: microtubule-associated proteins 1A/1B light chain 3C-like isoform X1 [K10435]
  114325396: cysteine protease ATG4A isoform X1 [K08342; EC 3.4.22.-]
  bchs (114334541): WD repeat and FYVE domain-containing protein 3 [K22262]
  RpL40 (126879154): ubiquitin-60S ribosomal protein L40 [K02927]
  RpS27A (114327318): ubiquitin-40S ribosomal protein S27a [K02977]
  114332548: polyubiquitin-C isoform X1 [K08770]
  114335155: polyubiquitin-C isoform X1 [K08770]
  Ubi-p63E (126882967): polyubiquitin-C isoform X1 [K08770]
  Snap29 (114325290): synaptosomal-associated protein 29 [K08509]
  Ykt6 (114324613): synaptobrevin homolog YKT6 [K08516]
  114336781: syntaxin-12 [K08488]
  Epg5 (114329297): ectopic P granules protein 5 homolog isoform X1 [K23883]
  114325139: uncharacterized protein LOC114325139 [K23282]
  Vps11 (114327511): vacuolar protein sorting-associated protein 11 homolog [K20179]
  Vps16A (114328531): vacuolar protein sorting-associated protein 16 homolog [K20180]
  dor (126888797): vacuolar protein sorting-associated protein 18 homolog isoform X1 [K20181]
  car (114334175): vacuolar protein sorting-associated protein 33A isoform X1 [K20182]
  Vps39 (114331534): vam6/Vps39-like protein isoform X1 [K20183]
  lt (126881955): vacuolar protein sorting-associated protein 41 homolog [K20184]
  Bruce (114335746): baculoviral IAP repeat-containing protein 6 [K10586; EC 2.3.2.23]
  Grasp65 (114326962): Golgi reassembly-stacking protein 2 [K26797]
  Rab7 (114347796): ras-related protein Rab-7a [K07897; EC 3.6.5.2]
  114331726: uncharacterized protein LOC114331726 isoform X1 [K06528]
  126883030: uncharacterized protein LOC126883030 [K06528]
  114348849: lysosomal aspartic protease [K01379; EC 3.4.23.5]
  126879633: cathepsin D-like [K01379; EC 3.4.23.5]
  126887461: lysosomal aspartic protease-like [K01379; EC 3.4.23.5]
  126891651: uncharacterized protein LOC126891651 [K01379; EC 3.4.23.5]
  126892051: lysosomal aspartic protease-like [K01379; EC 3.4.23.5]
  126892052: cathepsin D-like [K01379; EC 3.4.23.5]
  126892053: uncharacterized protein LOC126892053 [K01379; EC 3.4.23.5]
  126892054: LOW QUALITY PROTEIN: uncharacterized protein LOC126892054 [K01379; EC 3.4.23.5]
  126892056: uncharacterized protein LOC126892056 [K01379; EC 3.4.23.5]
  114325524: cathepsin L-like proteinase [K01365; EC 3.4.22.15]
  114326560: cathepsin L-like proteinase isoform X1 [K01365; EC 3.4.22.15]
  114327982: cathepsin L-like proteinase isoform X1 [K01365; EC 3.4.22.15]
  114328826: cathepsin L [K01365; EC 3.4.22.15]
  114333231: procathepsin L-like [K01365; EC 3.4.22.15]
  114333232: procathepsin L [K01365; EC 3.4.22.15]
  114333233: procathepsin L [K01365; EC 3.4.22.15]
  114333234: procathepsin L-like [K01365; EC 3.4.22.15]
  114333235: procathepsin L isoform X1 [K01365; EC 3.4.22.15]
  114335560: procathepsin L [K01365; EC 3.4.22.15]
  114335563: crustapain isoform X1 [K01365; EC 3.4.22.15]
  114337600: cathepsin L-like proteinase isoform X1 [K01365; EC 3.4.22.15]
  114337601: cathepsin L-like proteinase [K01365; EC 3.4.22.15]
  114337602: cathepsin L-like proteinase [K01365; EC 3.4.22.15]
  114337604: cathepsin L-like proteinase [K01365; EC 3.4.22.15]
  114337606: cathepsin L-like proteinase [K01365; EC 3.4.22.15]
  114337607: cathepsin L-like proteinase [K01365; EC 3.4.22.15]
  114337610: procathepsin L-like [K01365; EC 3.4.22.15]
  114337706: cathepsin L-like proteinase [K01365; EC 3.4.22.15]
  114342231: cathepsin L-like proteinase [K01365; EC 3.4.22.15]
  114349428: digestive cysteine proteinase 3 [K01365; EC 3.4.22.15]
  126879281: procathepsin L-like [K01365; EC 3.4.22.15]
  126880036: cathepsin L-like proteinase [K01365; EC 3.4.22.15]
  126880037: cathepsin L-like proteinase [K01365; EC 3.4.22.15]
  126881858: cathepsin L-like proteinase [K01365; EC 3.4.22.15]
  126884568: cathepsin L-like proteinase [K01365; EC 3.4.22.15]
  126884569: cathepsin L-like proteinase [K01365; EC 3.4.22.15]
  126885879: procathepsin L-like [K01365; EC 3.4.22.15]
  126885880: procathepsin L-like [K01365; EC 3.4.22.15]
  126885881: uncharacterized protein LOC126885881 [K01365; EC 3.4.22.15]
  126888817: cathepsin L-like proteinase [K01365; EC 3.4.22.15]
  114333388: cathepsin B [K01363; EC 3.4.22.1]
  114345135: cathepsin B [K01363; EC 3.4.22.1]
  126880412: cathepsin B-like [K01363; EC 3.4.22.1]
  126880413: cathepsin B-like [K01363; EC 3.4.22.1]
  126880415: cathepsin B-like isoform X1 [K01363; EC 3.4.22.1]
  126880416: cathepsin B-like [K01363; EC 3.4.22.1]
  126880417: cathepsin B-like [K01363; EC 3.4.22.1]

The pathway described above: Autophagy - animal - Diabrotica virgifera virgifera (western corn rootworm)
KEGG pathway dvv04140
Class: Cellular Processes > Transport and catabolism
